TRNA-queuosine biosynthesis in Alkalispirillum mobile

Class: tRNA modification. Proteins placed by automatic annotation (unreviewed entries).

Member: preQ1 synthase (EC 1.7.1.13). Genes: queF (DFR31_0957, A0A498C6Q3)
  7-aminomethyl-7-carbaguanine + 2 NADP(+) = 7-cyano-7-carbaguanine + 2 NADPH + 3 H(+) [RHEA:13409]
Member: tRNA-guanosine(34) preQ1 transglycosylase (EC 2.4.2.29). Genes: tgt (DFR31_0073, A0A498C4R1)
  7-aminomethyl-7-carbaguanine + guanosine(34) in tRNA = 7-aminomethyl-7-carbaguanosine(34) in tRNA + guanine [RHEA:24104]
Member: S-adenosylmethionine:tRNA ribosyltransferase-isomerase (EC 2.4.99.17). Genes: queA (DFR31_0072, A0A498C3U1)
  7-aminomethyl-7-carbaguanosine(34) in tRNA + S-adenosyl-L-methionine = epoxyqueuosine(34) in tRNA + adenine + L-methionine + 2 H(+) [RHEA:32155]
Member: epoxyqueuosine reductase (EC 1.17.99.6). Genes: queG (DFR31_1109, A0A498CFT1)
  epoxyqueuosine(34) in tRNA + AH2 = queuosine(34) in tRNA + A + H2O [RHEA:32159]
